Secondary metabolism > phenolics > flavonoid biosynthesis > flavonol glycosides > flavonol-3-O-glycoside rhamnosyltransferase
Triticum turgidum, MapMan bin assignment (PLAZA 5.0)

Identifier: 9.2.2.7.3
Parent bin: Secondary metabolism > phenolics > flavonoid biosynthesis > flavonol glycosides

Genes assigned to this bin (4):
TRITD2Bv1G238280, TRITD2Bv1G060730, TRITD7Av1G074410, TRITD7Bv1G049890
